Organism: Tarenaya hassleriana
Source: PlantRegMap
Method: promoter motif matches that lie in conserved elements or pass the FunTFBS conservation filter

Targets with a functional binding site (FunTFBS) (12):
LOC104802022, LOC104803255, LOC104804144, LOC104805985, LOC104810894, LOC104812340, LOC104819874, LOC104821313, LOC104824392, LOC104827226, LOC104827244, TRNAG-UCC

Targets with a motif in a conserved element (225):
LOC104798416, LOC104798522, LOC104798625, LOC104798668, LOC104799058, LOC104799068, LOC104799162, LOC104799465, LOC104799616, LOC104799691, LOC104799737, LOC104799740, LOC104800158, LOC104800165, LOC104800180, LOC104800213, LOC104800230, LOC104800526, LOC104800595, LOC104800677, LOC104800709, LOC104800852, LOC104801018, LOC104801022, LOC104801138,
LOC104801254, LOC104801325, LOC104801473, LOC104802075, LOC104802438, LOC104802502, LOC104802806, LOC104802866, LOC104803271, LOC104803607, LOC104803762, LOC104804192, LOC104804218, LOC104804979, LOC104805094, LOC104805169, LOC104805217, LOC104805610, LOC104805710, LOC104805711, LOC104805917, LOC104806296, LOC104806447, LOC104806470, LOC104806478,
LOC104806670, LOC104806710, LOC104807027, LOC104807138, LOC104807246, LOC104807330, LOC104807337, LOC104807433, LOC104807631, LOC104807819, LOC104808159, LOC104808196, LOC104808428, LOC104808802, LOC104809004, LOC104809396, LOC104809756, LOC104809959, LOC104809982, LOC104810168, LOC104810339, LOC104810346, LOC104810508, LOC104810535, LOC104810621,
LOC104810810, LOC104810973, LOC104811248, LOC104811479, LOC104811613, LOC104811628, LOC104811687, LOC104811850, LOC104811875, LOC104812129, LOC104812168, LOC104812397, LOC104812431, LOC104812471, LOC104812472, LOC104812618, LOC104812740, LOC104812989, LOC104813141, LOC104813385, LOC104813646, LOC104813669, LOC104813682, LOC104813851, LOC104813947,
LOC104814067, LOC104814394, LOC104814398, LOC104814860, LOC104814861, LOC104814862, LOC104814902, LOC104815257, LOC104815342, LOC104815435, LOC104815437, LOC104815482, LOC104815572, LOC104815696, LOC104815736, LOC104815941, LOC104815942, LOC104816036, LOC104816122, LOC104816257, LOC104816292, LOC104816324, LOC104816326, LOC104816337, LOC104816353,
LOC104816378, LOC104816386, LOC104816387, LOC104816449, LOC104816463, LOC104816581, LOC104816666, LOC104816691, LOC104816842, LOC104817023, LOC104817195, LOC104817285, LOC104817377, LOC104817488, LOC104817557, LOC104817739, LOC104817741, LOC104818340, LOC104818341, LOC104818420, LOC104818422, LOC104818640, LOC104818662, LOC104819103, LOC104819217,
LOC104819297, LOC104819300, LOC104819431, LOC104819665, LOC104819741, LOC104820015, LOC104820161, LOC104820297, LOC104820339, LOC104820658, LOC104820885, LOC104820924, LOC104820998, LOC104820999, LOC104821037, LOC104821099, LOC104821269, LOC104821312, LOC104821561, LOC104821665, LOC104821751, LOC104821900, LOC104822040, LOC104822041, LOC104822286,
LOC104822293, LOC104822343, LOC104822640, LOC104822648, LOC104822728, LOC104822787, LOC104823016, LOC104823077, LOC104823193, LOC104823205, LOC104823206, LOC104823580, LOC104823786, LOC104823904, LOC104823905, LOC104824018, LOC104824228, LOC104824608, LOC104824915, LOC104824995, LOC104825507, LOC104825556, LOC104825610, LOC104825622, LOC104825623,
LOC104825659, LOC104825830, LOC104825853, LOC104826159, LOC104826160, LOC104826358, LOC104826394, LOC104826571, LOC104826572, LOC104826592, LOC104826593, LOC104826604, LOC104826648, LOC104826874, LOC104826889, LOC104826917, LOC104827077, LOC104827347, LOC104827399, LOC104827583, TRNAG-CCC, TRNAK-CUU, TRNAS-AGA, TRNAS-UGA, TRNAT-AGU

Regulon: LOC104811479 targets
Product: LOB domain-containing protein 24-like
